Organism: Trochodendron aralioides
Source: MapMan bin assignment (PLAZA 5.0)

Genes assigned to this bin (4):
TAR624G1027, TAR629G0374, TAR624G1433, TAR627G0180

MapMan bin: Vesicle trafficking > endocytic trafficking > ESCRT-mediated sorting > VPS4-VTA1 ESCRT-disassembly complex > regulatory component VTA1
Identifier: 22.4.1.4.2
Parent bin: Vesicle trafficking > endocytic trafficking > ESCRT-mediated sorting > VPS4-VTA1 ESCRT-disassembly complex
